Lipoprotein biosynthesis (signal peptide cleavage) in Oceanipulchritudo coccoides

Class: Protein modification. Proteins placed by automatic annotation (unreviewed entries).

Other members. Genes: lspA (G0Q06_10160, A0A6B2M3Y4)
